1-deoxy-D-xylulose 5-phosphate biosynthesis in Natronospirillum operosum

Class: Metabolic intermediate biosynthesis. Proteins placed by automatic annotation (unreviewed entries).

Sub-pathway: 1-deoxy-D-xylulose 5-phosphate from D-glyceraldehyde 3-phosphate and pyruvate
Step 1 of 1: 1-deoxy-D-xylulose-5-phosphate synthase (EC 2.2.1.7). Genes: dxs (E4656_18385, A0A4Z0W4X1)
  D-glyceraldehyde 3-phosphate + pyruvate + H(+) = 1-deoxy-D-xylulose 5-phosphate + CO2 [RHEA:12605]
